One subsystem of EMBL GEMs Tumebacillus flagellatus GST4, a genome-scale metabolic model of Tumebacillus flagellatus GST4: 25 reactions and 15 genes.
The model file names no subsystems; reactions are grouped by the subsystem or pathway that their identifiers have in BiGG, VMH, KEGG or MetaCyc, so a group may be only a fragment of its pathway.

1. Chloride transport out via proton antiport (2:1) (periplasm)
   H+ [cytosol] + 2 Chloride [periplasm] => 2 Chloride [cytosol] + H+ [periplasm]

2. Cobalt (Co+2) transport out via proton antiport (periplasm)
   Co2+ [cytosol] + H+ [periplasm] => H+ [cytosol] + Co2+ [periplasm]
   Genes: WP_038085806.1 or WP_081857371.1

3. Copper transport in via permease (no H+)
   Cu2+ [periplasm] => Cu2+ [cytosol]

4. FMNH2-dependent monooxygenase (methanesulfonate), EC 1.14.14.5
   Reduced FMN + Methanesulfonate + O2 => Formaldehyde + FMN + H+ + H2O + Sulfite  (cytosol)
   Genes: WP_038089338.1

5. FMNH2-dependent monooxygenase (butanesulfonate), EC 1.14.14.5
   Butanesulfonate + Reduced FMN + O2 => Butanal + FMN + H+ + H2O + Sulfite  (cytosol)
   Genes: WP_038089338.1

6. Fe-enterobactin transport via ABC system (periplasm), EC 3.6.3.34
   ATP [cytosol] + H2O [cytosol] + Fe-enterobactin [periplasm] => ADP [cytosol] + Fe-enterobactin [cytosol] + H+ [cytosol] + Phosphate [cytosol]

7. Enterochelin Esterase (Fe containing)
   Fe-enterobactin + 3 H2O => 3 2,3-dihydroxybenzoylserine + Fe3+ + 3 H+  (cytosol)
   Genes: WP_038090689.1

8. Fe-enterobactin reduction (Fe(III)-unloading)
   2 Fe-enterobactin + Reduced riboflavin => 2 Enterochelin + 2 Fe2+ + 2 H+ + Riboflavin  (cytosol)

9. Glycosyl transferase
   Enterochelin + UDPglucose => H+ + UDP + Enterobactin monoglycosylated  (cytosol)
   Genes: WP_038090232.1

10. Glycosyl transferase
   UDPglucose + Enterobactin monoglycosylated => H+ + UDP + Salmochelin-S4  (cytosol)
   Genes: WP_038090232.1

11. Iron (Fe+2) transport out via proton antiport (periplasm)
   Fe2+ [cytosol] + H+ [periplasm] => H+ [cytosol] + Fe2+ [periplasm]
   Genes: WP_038085806.1

12. Iron (II) transport via ABC system (periplasm)
   ATP [cytosol] + H2O [cytosol] + Fe2+ [periplasm] => ADP [cytosol] + Fe2+ [cytosol] + H+ [cytosol] + Phosphate [cytosol]
   Genes: WP_038083621.1

13. Magnesium (Mg+2) ABC transporter (ubtake, periplasm), EC 3.6.3.2
   ATP [cytosol] + H2O [cytosol] + Magnesium [periplasm] => ADP [cytosol] + H+ [cytosol] + Magnesium [cytosol] + Phosphate [cytosol]
   Genes: WP_081857242.1

14. Manganese (Mn+2) transport out via proton antiport (periplasm)
   Mn2+ [cytosol] + H+ [periplasm] => H+ [cytosol] + Mn2+ [periplasm]
   Genes: WP_038085806.1 or WP_081857371.1

15. Nitrious oxide transport (diffusion)
   Nitrous oxide [periplasm] <=> Nitrous oxide [cytosol]
   Genes: none (spontaneous)

16. Sodium transport out via proton antiport (cytoplasm to periplasm)
   Sodium [cytosol] + H+ [periplasm] => H+ [cytosol] + Sodium [periplasm]
   Genes: WP_038083954.1 or WP_038085203.1 or WP_081857131.1

17. Ammonia reversible transport (periplasm)
   Ammonium [periplasm] <=> Ammonium [cytosol]
   Genes: none (spontaneous)

18. Nickle (Ni+2) transport out via proton antiport (periplasm)
   Nickel [cytosol] + H+ [periplasm] => H+ [cytosol] + Nickel [periplasm]
   Genes: WP_038085806.1 or WP_081857371.1

19. Salmochelin S4 transport secretion periplasm
   H+ [periplasm] + Salmochelin-S4 [periplasm] => H+ [cytosol] + Salmochelin-S4 [extracellular space]

20. Sulfate transport via ABC system (periplasm), EC 3.6.3.25
   ATP [cytosol] + H2O [cytosol] + Sulfate [periplasm] => ADP [cytosol] + H+ [cytosol] + Phosphate [cytosol] + Sulfate [cytosol]
   Genes: WP_038086994.1 and WP_038087000.1 and WP_038087002.1 and WP_038087004.1

21. Zinc (Zn+2) transport out via proton antiport (periplasm)
   Zinc [cytosol] + H+ [periplasm] => H+ [cytosol] + Zinc [periplasm]
   Genes: WP_038085806.1 or WP_081857371.1

22. Cadmium (Cd+2) transport out via proton antiport (periplasm)
   Cadmium [cytosol] + H+ [periplasm] => H+ [cytosol] + Cadmium [periplasm]
   Genes: WP_038085806.1 or WP_081857371.1

23. Cadmium (+2) transport in via permease (no H+)
   Cadmium [periplasm] => Cadmium [cytosol]

24. Potassium transport in via proton symport (periplasm)
   H+ [periplasm] + Potassium [periplasm] => H+ [cytosol] + Potassium [cytosol]
   Genes: WP_052036239.1

25. Potassium transport out via proton antiport (periplasm)
   Potassium [cytosol] + H+ [periplasm] => H+ [cytosol] + Potassium [periplasm]
   Genes: WP_038083954.1

Genes: WP_038085806.1, WP_081857371.1, WP_038090689.1, WP_038090232.1, WP_038089338.1, WP_038083621.1, WP_052036239.1, WP_038083954.1, WP_081857242.1, WP_038085203.1, WP_081857131.1, WP_038086994.1, WP_038087000.1, WP_038087002.1, WP_038087004.1

Subsystem: Inorganic Ion Transport and Metabolism